Organism: Mus musculus (translated from human by orthology)
Evidence: text mining, prediction, high-throughput screens or automatic expansion of pathway diagrams; not curated as such by hand

Text-mined or predicted regulation:
Transcription factors without a cited paper, each regulates transcription of [this gene product]: Batf, Bcl11a, Chd2, E2f6, Ebf1, Ep300, Irf4, Mef2a, Nfkb1, Pax5, Rad21, Rxra, Smc3, Sp1, Spi1, Tbp, Yy1, Zeb1 [ENCODE-distal]; Ctcf, Egr1 [ENCODE-distal, PAZAR, DoRothEA confidence D]; E2f1 [ENCODE-proximal]; Esr1 [HOCOMOCO, JASPAR, PAZAR, ReMap, DoRothEA confidence B]; Esrra, Etv1, Fosl2, Foxm1, Irf1, Kdm5b, Klf6, Mbd3, Mnt, Myod1, Ncoa1, Nr1h2, Nr2f1, Nr2f2, Nr3c1, Pgr, Smad3, Tfap4, Usf1, Zc3h8, Zfp217, Znf592 [ReMap, DoRothEA confidence D]; Ets1, Fos, Foxp1, Gata2, Gata3, Hnf4a, Prdm14, Stat1 [PAZAR, DoRothEA confidence D]; Foxa1 [ARACNe-GTEx, PAZAR, DoRothEA confidence D]; Mitf, Tfap2c [PAZAR, ReMap, DoRothEA confidence B]; Tcf12 [ENCODE-distal, ReMap, DoRothEA confidence D]

Target: Mlph
Identifier: A0A0R4J075